MapMan bin: DNA damage response > DNA damage sensing and signalling > DNA damage checkpoint activation
Species: Elaeis guineensis
Database: MapMan bin assignment (PLAZA 5.0)
Identifier: 14.1.3
Parent bin: DNA damage response > DNA damage sensing and signalling
Child terms with annotated genes: DNA damage response > DNA damage sensing and signalling > DNA damage checkpoint activation > ATR-ATRIP DNA damage sensor complex (3); DNA damage response > DNA damage sensing and signalling > DNA damage checkpoint activation > 9-1-1 DNA damage sensor complex (3); DNA damage response > DNA damage sensing and signalling > DNA damage checkpoint activation > checkpoint activation factor (MEI1) (1)

DNA damage response > DNA damage sensing and signalling > DNA damage checkpoint activation > ATR-ATRIP DNA damage sensor complex (3):
p5.00_sc00013_p0212 p5.00_sc00089_p0022 p5.00_sc00089_p0023

DNA damage response > DNA damage sensing and signalling > DNA damage checkpoint activation > 9-1-1 DNA damage sensor complex (3):
p5.00_sc00053_p0064, p5.00_sc00070_p0105, p5.00_sc00153_p0030

DNA damage response > DNA damage sensing and signalling > DNA damage checkpoint activation > checkpoint activation factor (MEI1) (1):
p5.00_sc00045_p0118
